UMP biosynthesis via salvage pathway in Photobacterium gaetbulicola Gung47

Class: Pyrimidine metabolism. Proteins placed by automatic annotation (unreviewed entries).

Sub-pathway: UMP from uracil
Step 1 of 1: uracil phosphoribosyltransferase (EC 2.4.2.9). Genes: upp (H744_2c0981, A0A0C5W817)
  UMP + diphosphate = 5-phospho-alpha-D-ribose 1-diphosphate + uracil [RHEA:13017]

Sub-pathway: UMP from uridine
Step 1 of 1: uridine/cytidine kinase (EC 2.7.1.48). Genes: udk (H744_2c2636, A0A0C5WSG4)
  uridine + ATP = UMP + ADP + H(+) [RHEA:16825]
  cytidine + ATP = CMP + ADP + H(+) [RHEA:24674]
